Biotin biosynthesis in Candidatus Beckwithbacteria bacterium GW2011 GWC1 49 16

Genome GCA_001029675.1 (Other_Bacteria); 1 of 8 orthologous groups present.

- UbiE, Ubiquinone/menaquinone biosynthesis C-methylase UbiE/MenG (COG2226): UY43_C0001G0469 (AKM79201.1, 262 aa), UY43_C0001G0682 (AKM79399.1, 262 aa), UY43_C0001G0695 (AKM79412.1, 195 aa), UY43_C0001G0703 (AKM79420.1, 259 aa), UY43_C0001G0723 (AKM79440.1, 248 aa), UY43_C0001G0728 (AKM79445.1, 243 aa), UY43_C0001G1053 (AKM79767.1, 200 aa), UY43_C0001G1097 (AKM79810.1, 212 aa)
Not found in this genome: CypX (COG2124), BioW (COG1424), BioF (COG0156), BioA (COG0161), BioD (COG0132), BioB (COG0502), BirA2 (COG0340)
